Organism: Eucalyptus grandis
Source: MapMan bin assignment (PLAZA 5.0)

Genes assigned to this bin (1):
- LOC104440598 (protein PLASTID TRANSCRIPTIONALLY ACTIVE 14)

MapMan bin: RNA biosynthesis > organelle machinery > RNA polymerase activities > plastid-encoded RNA polymerase (PEP) complex > essential co-factor components > component PAP7/TAC14
Identifier: 15.6.1.2.2.7
Parent bin: RNA biosynthesis > organelle machinery > RNA polymerase activities > plastid-encoded RNA polymerase (PEP) complex > essential co-factor components
